Pathway: Methane metabolism - Pseudopelagicola sp. nBUS_20
KEGG pathway psnu00680
Organism: Pseudopelagicola sp. nBUS_20
Projected from a reference pathway through KEGG orthologs, so not all of it need apply to this organism.
Only part of this genome's gene assignments is listed here.
Class: Metabolism > Energy metabolism

## Reactions
* Acetate <=> Acetyl-CoA. ATP + Acetate + CoA <=> AMP + Diphosphate + Acetyl-CoA (R00235, EC 6.2.1.1). Catalysed by acetyl-CoA synthetase: acs (ACMAZE_11040).
